A KEGG organism pathway
Organism: Massilia varians (Prokaryotes > Bacteria > Betaproteobacteria > Massilia)
Derived from the reference map by orthology, which does not show that the pathway is active here.

[Reaction sequence 1 (genes listed for only part of it)]
(1) Triacylglycerol => 1,2-Diacyl-sn-glycerol. Triacylglycerol + H2O <=> 1,2-Diacyl-sn-glycerol + Fatty acid (R02250, EC 3.1.1.3). Catalysed by triacylglycerol lipase: MasN3_36580.
(2) 1,2-Diacyl-sn-glycerol => 1-Acylglycerol. 1,2-Diacyl-sn-glycerol + H2O <=> 1-Acylglycerol + Fatty acid (R02687, EC 3.1.1.3). Catalysed by triacylglycerol lipase: MasN3_36580.
(3) 1-Acylglycerol => Glycerol. Reaction R01351. No gene is listed for this step.

[Further reactions]
1-Acyl-sn-glycerol 3-phosphate => Phosphatidate. Phosphatidate + CoA <=> 1-Acyl-sn-glycerol 3-phosphate + Acyl-CoA (R02241, EC 2.3.1.51). Catalysed by 1-acyl-sn-glycerol-3-phosphate acyltransferase: MasN3_44800, MasN3_44900.
D-Glucose 1-phosphate => UDP-glucose. UTP + D-Glucose 1-phosphate <=> Diphosphate + UDP-glucose (R00289, EC 2.7.7.9). Catalysed by UTP---glucose-1-phosphate uridylyltransferase: MasN3_17150.
Glycerol => sn-Glycerol 3-phosphate. ATP + Glycerol <=> ADP + sn-Glycerol 3-phosphate (R00847, EC 2.7.1.30). Catalysed by glycerol kinase: glpK (MasN3_12250).
Acyl phosphate + sn-Glycerol 3-phosphate => 1-Acyl-sn-glycerol 3-phosphate. Acyl phosphate + sn-Glycerol 3-phosphate <=> 1-Acyl-sn-glycerol 3-phosphate + Orthophosphate (R12241, EC 2.3.1.275). Catalysed by acyl phosphate:glycerol-3-phosphate acyltransferase: plsY (MasN3_44360).
1,2-Diacyl-sn-glycerol => Phosphatidate. ATP + 1,2-Diacyl-sn-glycerol <=> ADP + Phosphatidate (R02240, EC 2.7.1.107). Catalysed by diacylglycerol kinase (ATP): dgkA_1 (MasN3_27000), dgkA_2 (MasN3_41890).
D-Glyceraldehyde <=> D-Glycerate. D-Glyceraldehyde + NAD+ + H2O <=> D-Glycerate + NADH + H+ (R01752, EC 1.2.1.3). Catalysed by aldehyde dehydrogenase (NAD+): MasN3_13200.
D-Glycerate => 2-Phospho-D-glycerate. D-Glycerate + ATP <=> 2-Phospho-D-glycerate + ADP (R08572, EC 2.7.1.165). Catalysed by glycerate 2-kinase: MasN3_00540.
Glycerol <=> D-Glyceraldehyde. Glycerol + NADP+ <=> D-Glyceraldehyde + NADPH + H+ (R01041, EC 1.1.1.2). Catalysed by alcohol dehydrogenase (NADP+): yahK (MasN3_22370).
Acyl-[acyl-carrier protein] => Acyl phosphate. Acyl-[acyl-carrier protein] + Orthophosphate <=> Acyl phosphate + Acyl-carrier protein (R12240, EC 2.3.1.274). Catalysed by phosphate acyltransferase: plsX (MasN3_34030).

Name of this pathway: Glycerolipid metabolism - Massilia varians
KEGG pathway mvar00561
Class: Metabolism > Lipid metabolism
